Organism: Comamonas thiooxydans. Proteins placed by automatic annotation (unreviewed entries).

Sub-pathway: (S)-dihydroorotate from bicarbonate
Step 1 of 3: carbamoyl-phosphate synthase (glutamine-hydrolyzing) (EC 6.3.5.5); glutaminase (EC 3.5.1.2). Genes: carA (P608_02845, A0A096F340)
  hydrogencarbonate + L-glutamine + 2 ATP + H2O = carbamoyl phosphate + L-glutamate + 2 ADP + phosphate + 2 H(+) [RHEA:18633]
  L-glutamine + H2O = L-glutamate + NH4(+) [RHEA:15889]
Step 1 of 3: carbamoyl-phosphate synthase (glutamine-hydrolyzing) (EC 6.3.5.5); carbamoyl-phosphate synthase (ammonia) (EC 6.3.4.16). Genes: carB (P608_02840, A0A0E3C2N8)
  hydrogencarbonate + L-glutamine + 2 ATP + H2O = carbamoyl phosphate + L-glutamate + 2 ADP + phosphate + 2 H(+) [RHEA:18633]
  hydrogencarbonate + NH4(+) + 2 ATP = carbamoyl phosphate + 2 ADP + phosphate + 2 H(+) [RHEA:18029]
Step 2 of 3: aspartate carbamoyltransferase (EC 2.1.3.2). Genes: pyrB (P608_22795, A0A0K6HK87)
  carbamoyl phosphate + L-aspartate = N-carbamoyl-L-aspartate + phosphate + H(+) [RHEA:20013]
Step 3 of 3: dihydroorotase (EC 3.5.2.3). Genes: pyrC (P608_12710, A0A0E3BU70)
  (S)-dihydroorotate + H2O = N-carbamoyl-L-aspartate + H(+) [RHEA:24296]

Sub-pathway: orotate from (S)-dihydroorotate (quinone route)
Step 1 of 1: dihydroorotate dehydrogenase (quinone) (EC 1.3.5.2). Genes: pyrD (P608_17755, A0A0E3BS63)
  (S)-dihydroorotate + a quinone = orotate + a quinol [RHEA:30187]

Sub-pathway: UMP from orotate
Step 1 of 2: orotate phosphoribosyltransferase (EC 2.4.2.10). Genes: pyrE (P608_24310, A0A096EBY5), pyrE (P608_06745, A0A0E3BXC7)
  orotidine 5'-phosphate + diphosphate = orotate + 5-phospho-alpha-D-ribose 1-diphosphate [RHEA:10380]
Step 2 of 2: orotidine-5'-phosphate decarboxylase (EC 4.1.1.23). Genes: pyrF (P608_26615, A0A096FG01)
  orotidine 5'-phosphate + H(+) = UMP + CO2 [RHEA:11596]

Pathway: UMP biosynthesis via de novo pathway (pyrimidine metabolism) in Comamonas thiooxydans.
